Gut microbiome atlas model msp_1123: Cysteine and methionine metabolism
Organism: unclassified Lachnospiraceae (metagenomic species pangenome msp_1123)
34 reactions.
The model file names no subsystems; reactions are grouped by the subsystem or pathway that their identifiers have in BiGG, VMH, KEGG or MetaCyc, so a group may be only a fragment of its pathway.

1. serine O-acetyltransferase, EC 2.3.1.30
   Acetyl-CoA + L-Serine => CoA + O-Acetyl-L-serine  (cytosol)

2. O3-Acetyl-L-serine acetate-lyase (adding hydrogen sulfide), EC 2.5.1.47, 2.5.1.65, 4.2.99.8
   H2S + O-Acetyl-L-serine => Acetate + H+ + L-Cysteine  (cytosol)

3. O-Acetyl-L-homoserine succinate-lyase (adding cysteine), EC 2.5.1.49, 4.2.99.9
   L-Cysteine + O-Acetyl-L-homoserine <=> Acetate + Cystathionine  (cytosol)

4. L-Cysteine L-homocysteine-lyase (deaminating), EC 4.1.99.1, 4.4.1.1, 4.4.1.8
   H2O + L-Cysteine => NH3 + Pyruvate + H2S  (cytosol)

5. L-Cystine Lysteine-lyase (deaminating), EC 4.4.1.1, 4.4.1.8
   H2O + L-Cystine <=> NH3 + Pyruvate + Thiocysteine  (cytosol)

6. O-Acetyl-L-homoserine acetate-lyase (adding methanethiol), EC 2.5.1.49, 4.2.99.8, 4.2.99.10
   H2S + O-Acetyl-L-homoserine => Acetate + H+ + Homocysteine  (cytosol)

7. 5-Methyltetrahydrofolate:L-homocysteine S-methyltransferase, EC 2.1.1.13, 2.1.1.14
   5-Methyltetrahydrofolate + Homocysteine => L-Methionine + Tetrahydrofolate  (cytosol)

8. ATP:L-methione S-adenosyltransferase, EC 2.5.1.6
   H2O + ATP + L-Methionine <=> Phosphate + PPi + S-Adenosyl-L-methionine  (cytosol)

9. S-Adenosyl-L-methionine carboxy-lyase, EC 4.1.1.50
   S-Adenosyl-L-methionine + H+ => CO2 + S-Adenosylmethioninamine  (cytosol)

10. S-Adenosylmethioninamine:putrescine 3-aminopropyltransferase, EC 2.5.1.16
   Putrescine + S-Adenosylmethioninamine => H+ + 5-Methylthioadenosine + Spermidine  (cytosol)

11. Methylthioadenosine methylthioribohydrolase, EC 3.2.2.16, 3.2.2.9
   H2O + 5-Methylthioadenosine <=> Adenine + 5-Methylthio-D-ribose  (cytosol)

12. S-Adenosyl-L-homocysteine homocysteinylribohydrolase, EC 3.2.2.9
   H2O + S-Adenosyl-homocysteine <=> Adenine + S-Ribosylhomocysteine  (cytosol)

13. 5'-Methylthioadenosine:orthophosphate, EC 2.4.2.28
   Phosphate + H+ + 5-Methylthioadenosine <=> Adenine + methylthioribose-1-phosphate  (cytosol)

14. 5-Methylthio-5-deoxy-D-ribose-1-phosphate ketol-isomerase, EC 5.3.1.23
   methylthioribose-1-phosphate <=> methylthioribulose-1-phosphate  (cytosol)

15. S-Methyl-5-thio-D-ribulose-1-phosphate hydro-lyase, EC 4.2.1.109
   methylthioribulose-1-phosphate => H2O + 2,3-diketo5-methylthio-1-phosphopentane  (cytosol)

16. 2,3-diketo-5-methylthiopentyl-1-phosphate enolase, EC 3.1.3.77
   2,3-diketo5-methylthio-1-phosphopentane <=> H+ + 2-Hydroxy-3-keto-5-methylthiopentenyl-1-phosphate  (cytosol)

17. 2-hydroxy-3-keto-5-methylthiopentenyl-1-phosphate phophatase, EC 3.1.3.77
   H2O + 2-Hydroxy-3-keto-5-methylthiopentenyl-1-phosphate => Phosphate + H+ + 1,2-dihydroxy-3-keto-5-methylthiopentene  (cytosol)

18. 1,2-dihydroxy-5-(methylthio)pent-1-en-3-one:oxygen oxidoreductase, EC 1.13.11.54
   O2 + 1,2-dihydroxy-3-keto-5-methylthiopentene => Formate + H+ + 4-methylthio 2-oxobutyrate  (cytosol)

19. 2-keto-4-methylthiobutyrate transamination, EC 2.6.1.5, 2.6.1.57
   L-Glutamate + 4-methylthio 2-oxobutyrate <=> 2-Oxoglutarate + L-Methionine  (cytosol)

20. L-Cysteine:2-oxoglutarate aminotransferase, EC 2.6.1.3, 2.6.1.1
   2-Oxoglutarate + L-Cysteine <=> L-Glutamate + Mercaptopyruvate  (cytosol)

21. L-Cysteate:2-oxoglutarate aminotransferase, EC 2.6.1.1
   2-Oxoglutarate + L-Cysteate <=> L-Glutamate + 3-Sulfopyruvate  (cytosol)

22. 3-Sulfino-L-alanine:2-oxoglutarate aminotransferase, EC 2.6.1.1
   L-Glutamate + 3-Sulfinopyruvate => 2-Oxoglutarate + 3-Sulfinoalanine  (cytosol)

23. 3-Mercaptolactate:NAD+ oxidoreductase, EC 1.1.1.27
   NADH + H+ + Mercaptopyruvate => NAD + 3-Mercaptolactate  (cytosol)

24. L-Methionine methanethiol-lyase (deaminating), EC 4.4.1.11
   H2O + L-Methionine <=> NH3 + 2-Oxobutyrate + MTTL  (cytosol)

25. S-Adenosyl-L-methionine:DNA (cytosine-5-)-methyltransferase, EC 2.1.1.37
   S-Adenosyl-L-methionine + DNA cytosine => S-Adenosyl-homocysteine + H+ + DNA 5-methylcytosine  (cytosol)

26. O-Succinyl-L-homoserine succinate-lyase (adding cysteine), EC 2.5.1.48, 4.2.99.9, 2.5.1.-
   H2S + O-Succinyl-L-homoserine => Succinate + H+ + Homocysteine  (cytosol)

27. L-Cysteine:oxygen oxidoreductase, EC 1.13.11.20
   O2 + L-Cysteine => H+ + 3-Sulfinoalanine  (cytosol)

28. L-Serine hydro-lyase (deaminating), EC 4.3.1.17
   L-Serine <=> H2O + Dehydroalanine  (cytosol)

29. Acetyl-CoA:L-homoserine O-acetyltransferase, EC 2.3.1.31
   Acetyl-CoA + L-Homoserine => CoA + O-Acetyl-L-homoserine  (cytosol)

30. O-Acetyl-L-homoserine acetate-lyase (adding methanethiol), EC 2.5.1.49
   H2S2O3 + O-Acetyl-L-homoserine + trdrd => Acetate + Sulfite + Homocysteine + trdox  (cytosol)

31. Succinyl-CoA:L-homoserine O-succinyltransferase, EC 2.3.1.46
   Succinyl-CoA + L-Homoserine => CoA + O-Succinyl-L-homoserine  (cytosol)

32. O-Succinyl-L-homoserine succinate-lyase (adding cysteine), EC 2.5.1.48, 4.2.99.9
   H2O + O-Succinyl-L-homoserine => NH3 + Succinate + H+ + 2-Oxobutyrate  (cytosol)

33. D-Cysteine sulfide-lyase (deaminating), EC 4.4.1.15
   H2O + D-Cysteine => NH3 + Pyruvate + H2S  (cytosol)

34. L-cysteate bisulfite-lyase (deaminating), EC 4.4.1.25
   H2O + L-Cysteate => NH3 + Pyruvate + Sulfite  (cytosol)